One subsystem of AGORA2 Eggerthella lenta 14A, a genome-scale metabolic model of Eggerthella lenta 14A, version 2.01: 14 reactions and 36 genes.

- S-Adenosyl-L-homocysteine + Water <=> Adenosine + L-homocysteine in the cytosol. Adenosylhomocysteinase (EC 3.3.1.1), encoded by Eggerthella_lenta_14A.CDS.3438_CDS or Eggerthella_lenta_14A.CDS.305 or Eggerthella_lenta_14A.CDS.305_CDS or Eggerthella_lenta_14A.CDS.855 or Eggerthella_lenta_14A.CDS.855_CDS or Eggerthella_lenta_14A.CDS.3438.
- O-Acetyl-L-homoserine + Reduced thioredoxin + thiosulfate(2-) <=> Acetate + proton + L-homocysteine + Sulfite + Oxidized thioredoxin in the cytosol. O-Acetyl-L-homoserine acetate-lyase (EC 2.5.1.49), encoded by Eggerthella_lenta_14A.CDS.520 or Eggerthella_lenta_14A.CDS.520_CDS.
- O-Acetyl-L-serine + Reduced thioredoxin + thiosulfate(2-) <=> Acetate + L-cysteine + proton + Sulfite + Oxidized thioredoxin in the cytosol. cysteine synthase (Thiosulfate) (EC 2.5.1.47), encoded by Eggerthella_lenta_14A.CDS.2292 or Eggerthella_lenta_14A.CDS.3437 or Eggerthella_lenta_14A.CDS.3437_CDS or Eggerthella_lenta_14A.CDS.2292_CDS.
- 3-Sulfolactate <=> proton + Pyruvate + Sulfite in the cytosol. 3-sulfolactate bisulfite-lyase, encoded by Eggerthella_lenta_14A.CDS.2545 or Eggerthella_lenta_14A.CDS.2545_CDS.
- Acetyl-CoA + L-homoserine <=> O-Acetyl-L-homoserine + Coenzyme A in the cytosol. homoserine O-trans-acetylase (EC 2.3.1.31), encoded by Eggerthella_lenta_14A.CDS.2227 or Eggerthella_lenta_14A.CDS.2227_CDS or Eggerthella_lenta_14A.CDS.2162 or Eggerthella_lenta_14A.CDS.2162_CDS.
- O-Acetyl-L-homoserine + Hydrogen sulfide => Acetate + proton + L-homocysteine in the cytosol. O-acetylhomoserine (thiol)-lyase (EC 2.5.1.49), encoded by Eggerthella_lenta_14A.CDS.520_CDS or Eggerthella_lenta_14A.CDS.520.
- L-homoserine + Succinyl-CoA => Coenzyme A + O-Succinyl-L-homoserine in the cytosol. homoserine O-succinyltransferase (EC 2.3.1.46), encoded by Eggerthella_lenta_14A.CDS.522 or Eggerthella_lenta_14A.CDS.522_CDS.
- Hydrogen sulfide + O-Succinyl-L-homoserine => proton + L-homocysteine + Succinate in the cytosol. O-succinylhomoserine lyase (H2S), irreversible (EC 4.2.99.9), encoded by Eggerthella_lenta_14A.CDS.520_CDS or Eggerthella_lenta_14A.CDS.520.
- 3-Mercaptolactate + Nicotinamide adenine dinucleotide <=> proton + 3-mercaptopyruvate + Nicotinamide adenine dinucleotide - reduced in the cytosol. 3-Mercaptolactate:NAD+ Oxidoreductase (EC 1.1.1.27), encoded by Eggerthella_lenta_14A.CDS.3268 or Eggerthella_lenta_14A.CDS.3268_CDS.
- ATP + Water + L-methionine => S-Adenosyl-L-methionine + hydrogenphosphate + Diphosphate in the cytosol. Methionine Adenosyltransferase (EC 2.5.1.6), encoded by Eggerthella_lenta_14A.CDS.3436_CDS or Eggerthella_lenta_14A.CDS.200_CDS or Eggerthella_lenta_14A.CDS.3436 or Eggerthella_lenta_14A.CDS.200.
- 3 S-Adenosyl-L-methionine <=> 3 5-Methylthioadenosine + 4 proton + Nicotianamine in the cytosol. S-adenosyl-L-methionine:S-adenosyl-L-methionine 3-amino-3-carboxypropyltransferase, encoded by Eggerthella_lenta_14A.CDS.2292 or Eggerthella_lenta_14A.CDS.3437 or Eggerthella_lenta_14A.CDS.3437_CDS or Eggerthella_lenta_14A.CDS.2292_CDS.
- Acetyl-CoA + L-serine => O-Acetyl-L-serine + Coenzyme A in the cytosol. Serine acetyltransferase (EC 2.3.1.30), encoded by Eggerthella_lenta_14A.CDS.1093_CDS or Eggerthella_lenta_14A.CDS.2520 or Eggerthella_lenta_14A.CDS.3483 or Eggerthella_lenta_14A.CDS.3483_CDS or Eggerthella_lenta_14A.CDS.1093 or Eggerthella_lenta_14A.CDS.3475_CDS or Eggerthella_lenta_14A.CDS.2520_CDS or Eggerthella_lenta_14A.CDS.3475.
- O-Acetyl-L-serine + Hydrogen sulfide => Acetate + L-cysteine + proton in the cytosol. cysteine synthase (EC 2.5.1.47), encoded by Eggerthella_lenta_14A.CDS.3437 or Eggerthella_lenta_14A.CDS.2292 or Eggerthella_lenta_14A.CDS.2292_CDS or Eggerthella_lenta_14A.CDS.3437_CDS.
- L-serine => Ammonium + Pyruvate in the cytosol. L-Serine Ammonia-Lyase Ec:4.3.1.17, encoded by (Eggerthella_lenta_14A.CDS.1934 or Eggerthella_lenta_14A.CDS.1934_CDS) and unknown gene.

Genes: Eggerthella_lenta_14A.CDS.3438_CDS, Eggerthella_lenta_14A.CDS.305, Eggerthella_lenta_14A.CDS.305_CDS, Eggerthella_lenta_14A.CDS.855, Eggerthella_lenta_14A.CDS.855_CDS, Eggerthella_lenta_14A.CDS.3438, Eggerthella_lenta_14A.CDS.520_CDS, Eggerthella_lenta_14A.CDS.520, Eggerthella_lenta_14A.CDS.2292, Eggerthella_lenta_14A.CDS.3437, Eggerthella_lenta_14A.CDS.3437_CDS, Eggerthella_lenta_14A.CDS.2292_CDS, Eggerthella_lenta_14A.CDS.2227, Eggerthella_lenta_14A.CDS.2227_CDS, Eggerthella_lenta_14A.CDS.2162, Eggerthella_lenta_14A.CDS.2162_CDS, Eggerthella_lenta_14A.CDS.522, Eggerthella_lenta_14A.CDS.522_CDS, Eggerthella_lenta_14A.CDS.3268, Eggerthella_lenta_14A.CDS.3268_CDS, Eggerthella_lenta_14A.CDS.3436_CDS, Eggerthella_lenta_14A.CDS.200_CDS, Eggerthella_lenta_14A.CDS.3436, Eggerthella_lenta_14A.CDS.200, Eggerthella_lenta_14A.CDS.1093_CDS, Eggerthella_lenta_14A.CDS.2520, Eggerthella_lenta_14A.CDS.3483, Eggerthella_lenta_14A.CDS.3483_CDS, Eggerthella_lenta_14A.CDS.1093, Eggerthella_lenta_14A.CDS.3475_CDS, Eggerthella_lenta_14A.CDS.2520_CDS, Eggerthella_lenta_14A.CDS.3475, Eggerthella_lenta_14A.CDS.2545, Eggerthella_lenta_14A.CDS.2545_CDS, Eggerthella_lenta_14A.CDS.1934, Eggerthella_lenta_14A.CDS.1934_CDS

Subsystem: Methionine and cysteine metabolism